Organism: Drosophila melanogaster

Function
Mitochondrial membrane ATP synthase (F(1)F(0) ATP synthase or Complex V) produces ATP from ADP in the presence of a proton gradient across the membrane which is generated by electron transport complexes of the respiratory chain. F-type ATPases consist of two structural domains, F(1) - containing the extramembraneous catalytic core, and F(0) - containing the membrane proton channel, linked together by a central stalk and a peripheral stalk. During catalysis, ATP synthesis in the catalytic domain of F(1) is coupled via a rotary mechanism of the central stalk subunits to proton translocation. Part of the complex F(1) domain and the central stalk which is part of the complex rotary element. The gamma subunit protrudes into the catalytic domain formed of alpha(3)beta(3). Rotation of the central stalk against the surrounding alpha(3)beta(3) subunits leads to hydrolysis of ATP in three separate catalytic sites on the beta subunits.

Enzyme or complex: ATP synthase subunit gamma, mitochondrial (ATPsyngamma, UniProt Q9VAH8)